L-histidine biosynthesis in Garicola koreensis

Class: Amino-acid biosynthesis. Proteins placed by automatic annotation (unreviewed entries).

Sub-pathway: L-histidine from 5-phospho-alpha-D-ribose 1-diphosphate
Step 1 of 9: ATP phosphoribosyltransferase (EC 2.4.2.17). Genes: hisG (FHX47_000961, A0A7W5TT87)
  1-(5-phospho-beta-D-ribosyl)-ATP + diphosphate = 5-phospho-alpha-D-ribose 1-diphosphate + ATP [RHEA:18473]
Step 2 of 9: phosphoribosyl-ATP diphosphatase (EC 3.6.1.31). Genes: hisE (FHX47_000962, A0A7W5TVK3)
  1-(5-phospho-beta-D-ribosyl)-ATP + H2O = 1-(5-phospho-beta-D-ribosyl)-5'-AMP + diphosphate + H(+) [RHEA:22828]
Step 3 of 9: phosphoribosyl-AMP cyclohydrolase (EC 3.5.4.19); phosphoribosyl-ATP diphosphatase (EC 3.6.1.31). Genes: hisI (FHX47_000959, A0A7W5U179)
  1-(5-phospho-beta-D-ribosyl)-5'-AMP + H2O = 1-(5-phospho-beta-D-ribosyl)-5-[(5-phospho-beta-D-ribosylamino)methylideneamino]imidazole-4-carboxamide [RHEA:20049]
  1-(5-phospho-beta-D-ribosyl)-ATP + H2O = 1-(5-phospho-beta-D-ribosyl)-5'-AMP + diphosphate + H(+) [RHEA:22828]
Step 4 of 9: 1-(5-phosphoribosyl)-5-[(5-phosphoribosylamino)methylideneamino]imidazole-4-carboxamide isomerase (EC 5.3.1.16). Genes: hisA (FHX47_001057, A0A7W5TTU6)
  1-(5-phospho-beta-D-ribosyl)-5-[(5-phospho-beta-D-ribosylamino)methylideneamino]imidazole-4-carboxamide = 5-[(5-phospho-1-deoxy-D-ribulos-1-ylimino)methylamino]-1-(5-phospho-beta-D-ribosyl)imidazole-4-carboxamide [RHEA:15469]
Step 5 of 9: imidazole glycerol-phosphate synthase (EC 4.3.2.10). Genes: hisF (FHX47_000960, A0A7W5XKB3)
  5-[(5-phospho-1-deoxy-D-ribulos-1-ylimino)methylamino]-1-(5-phospho-beta-D-ribosyl)imidazole-4-carboxamide + L-glutamine = D-erythro-1-(imidazol-4-yl)glycerol 3-phosphate + 5-amino-1-(5-phospho-beta-D-ribosyl)imidazole-4-carboxamide + L-glutamate + H(+) [RHEA:24793]
Step 5 of 9: imidazole glycerol-phosphate synthase (EC 4.3.2.10); glutaminase (EC 3.5.1.2). Genes: hisH (FHX47_001058, A0A7W5XKJ6)
  5-[(5-phospho-1-deoxy-D-ribulos-1-ylimino)methylamino]-1-(5-phospho-beta-D-ribosyl)imidazole-4-carboxamide + L-glutamine = D-erythro-1-(imidazol-4-yl)glycerol 3-phosphate + 5-amino-1-(5-phospho-beta-D-ribosyl)imidazole-4-carboxamide + L-glutamate + H(+) [RHEA:24793]
  L-glutamine + H2O = L-glutamate + NH4(+) [RHEA:15889]
Step 6 of 9: imidazoleglycerol-phosphate dehydratase (EC 4.2.1.19). Genes: FHX47_001059 (A0A7W5TPS7), hisB (FHX47_001285, A0A7W5U1V6)
  D-erythro-1-(imidazol-4-yl)glycerol 3-phosphate = 3-(imidazol-4-yl)-2-oxopropyl phosphate + H2O [RHEA:11040]
Step 7 of 9: histidinol-phosphate transaminase (EC 2.6.1.9). Genes: hisC (FHX47_001284, A0A7W5TQ51)
  L-histidinol phosphate + 2-oxoglutarate = 3-(imidazol-4-yl)-2-oxopropyl phosphate + L-glutamate [RHEA:23744]
Step 8 of 9: histidinol-phosphatase (EC 3.1.3.15). Genes: FHX47_001022 (A0A7W5TVN4)
  L-histidinol phosphate + H2O = L-histidinol + phosphate [RHEA:14465]
Step 9 of 9: histidinol dehydrogenase (EC 1.1.1.23). Genes: hisD (FHX47_001822, A0A7W5TUW9)
  L-histidinol + 2 NAD(+) + H2O = L-histidine + 2 NADH + 3 H(+) [RHEA:20641]
